Galactose metabolism in Microcystis aeruginosa NIES-843

Class: Carbohydrate metabolism. Proteins placed by automatic annotation (unreviewed entries).

Member: UDP-glucose 4-epimerase (EC 5.1.3.2). Genes: MAE_62450 (B0JL68)
  UDP-alpha-D-glucose = UDP-alpha-D-galactose [RHEA:22168]
